Organism: Homo sapiens

Predicted complexes listed under this subunit:
1. CSRP2, ZNF100, [this subunit], NEUROG3 [hu.MAP3]
2. CSRP2, ZNF100, CCDC71L, [this subunit], NEUROG3 [hu.MAP3]
3. ADCY6, CSRP2, ZNF100, [this subunit], SPHK2, NEUROG3 [hu.MAP3]

Subunit: NEUROG2